EMBL GEMs Kribbella flavida DSM 17836: Arginine and proline metabolism
Organism: Kribbella flavida DSM 17836
26 reactions and 28 genes.
The model file names no subsystems; reactions are grouped by the subsystem or pathway that their identifiers have in BiGG, VMH, KEGG or MetaCyc, so a group may be only a fragment of its pathway.

- N2-Acetyl-L-ornithine + H2O => Acetate + Ornithine in the cytosol. Acetylornithine deacetylase (EC 3.5.1.16), encoded by WP_012920390.1.
- Carbamoyl phosphate + Ornithine <=> L-Citrulline + H+ + Phosphate in the cytosol. Ornithine carbamoyltransferase (EC 2.1.3.3), encoded by WP_012922999.1.
- L-Aspartate + ATP + L-Citrulline => AMP + N(omega)-(L-Arginino)succinate + H+ + Diphosphate in the cytosol. Argininosuccinate synthase (EC 6.3.4.5), encoded by WP_012920157.1.
- N(omega)-(L-Arginino)succinate <=> L-Arginine + Fumarate in the cytosol. Argininosuccinate lyase (EC 4.3.2.1), encoded by WP_012920157.1 or WP_012922997.1.
- L-Arginine + H+ => Agmatine + CO2 in the cytosol. Arginine decarboxylase (EC 4.1.1.19), no gene assigned.
- Ornithine => Ammonium + L-Proline in the cytosol. Ornithine cyclodeaminase (EC 4.3.1.12), encoded by WP_012918545.1 or WP_012918551.1.
- FAD + L-Proline => 1-Pyrroline-5-carboxylate + FADH2 + H+ in the cytosol. Proline dehydrogenase (EC 1.5.99.8), encoded by WP_012923951.1 or WP_012924176.1.
- 1-Pyrroline-5-carboxylate + 2 H2O + NAD+ => L-Glutamate + H+ + NADH in the cytosol. 1-pyrroline-5-carboxylate dehydrogenase (EC 1.5.1.12), encoded by WP_012919312.1 or WP_012924176.1 or WP_012924391.1.
- Acetyl-CoA + L-Glutamate => N-Acetyl-L-glutamate + CoA + H+ in the cytosol. N-acetylglutamate synthase (EC 2.3.1.1), encoded by WP_012918749.1 or WP_012923002.1.
- N-Acetyl-L-glutamate + ATP => N-Acetyl-L-glutamyl 5-phosphate + ADP in the cytosol. Acetylglutamate kinase (EC 2.7.2.8), encoded by WP_012923001.1.
- N-Acetyl-L-glutamate 5-semialdehyde + NADP+ + Phosphate <=> N-Acetyl-L-glutamyl 5-phosphate + H+ + NADPH in the cytosol. N-acetyl-g-glutamyl-phosphate reductase (EC 1.2.1.38), encoded by WP_012923003.1.
- N2-Acetyl-L-ornithine + 2-Oxoglutarate <=> N-Acetyl-L-glutamate 5-semialdehyde + L-Glutamate in the cytosol. Acetylornithine transaminase (EC 2.6.1.11), encoded by WP_012923000.1.
- N-Acetyl-L-glutamate 5-semialdehyde + H2O => Acetate + L-Glutamate 5-semialdehyde in the cytosol. N-acetylornithine deacetylase, encoded by WP_012920390.1.
- L-Glutamate 5-semialdehyde => 1-Pyrroline-5-carboxylate + H+ + H2O in the cytosol. L-glutamate 5-semialdehyde dehydratase (spontaneous), spontaneous (no gene).
- 1-Pyrroline-5-carboxylate + 2 H+ + NADPH => NADP+ + L-Proline in the cytosol. Pyrroline-5-carboxylate reductase (EC 1.5.1.2), encoded by WP_012923950.1.
- 1-Pyrroline-5-carboxylate + 2 H+ + NADH => NAD+ + L-Proline in the cytosol. Pyrroline-5-carboxylate reductase(nadh) (EC 1.5.99.8), encoded by WP_012923950.1.
- ATP + L-Glutamate => ADP + L-Glutamate 5-phosphate in the cytosol. Glutamate 5-kinase (EC 2.7.2.11), encoded by WP_012919957.1.
- L-Glutamate 5-phosphate + H+ + NADPH => L-Glutamate 5-semialdehyde + NADP+ + Phosphate in the cytosol. Glutamate-5-semialdehyde dehydrogenase (EC 1.2.1.41), encoded by WP_012919959.1.
- L-Glutamate 5-phosphate + H+ + NADH => L-Glutamate 5-semialdehyde + NAD+ + Phosphate in the cytosol. Glutamate 5 semialdehyde dehydrogenase (EC 1.2.1.41), encoded by WP_012919959.1.
- H2O + L-Prolinylglycine => Glycine + L-Proline in the cytosol. Aminopeptidase (pro-gly), encoded by WP_012920314.1 or WP_012923065.1.
- 2 ATP + L-Glutamine + H2O + Bicarbonate => 2 ADP + Carbamoyl phosphate + L-Glutamate + 2 H+ + Phosphate in the cytosol. Carbamoyl-phosphate synthase (glutamine-hydrolysing) (EC 6.3.5.5), encoded by WP_012921929.1 or WP_012921930.1.
- 2-Oxoglutarate + Putrescine => 4-Aminobutanal + L-Glutamate in the cytosol. Putrescine Transaminase (EC 2.6.1.82), no gene assigned.
- 4-Aminobutanal + H2O + NAD+ => 4-Aminobutanoate + 2 H+ + NADH in the cytosol. Aminobutyraldehyde dehydrogenase (EC 1.2.1.3), encoded by WP_012921775.1.
- 4-Aminobutanoate + 2-Oxoglutarate => L-Glutamate + Succinic semialdehyde in the cytosol. 4-aminobutyrate transaminase (EC 2.6.1.19), no gene assigned.
- H2O + NAD+ + Succinic semialdehyde => 2 H+ + NADH + Succinate in the cytosol. Succinate-semialdehyde dehydrogenase (NAD) (EC 1.2.1.24), encoded by WP_012918273.1 or WP_012919774.1 or WP_012921823.1 or WP_012924074.1 or (WP_012921823.1 and WP_012923578.1).
- H2O + NADP+ + Succinic semialdehyde => 2 H+ + NADPH + Succinate in the cytosol. Succinate-semialdehyde dehydrogenase (NADP) (EC 1.2.1.79), encoded by WP_012918273.1 or WP_012921823.1 or WP_012923578.1 or WP_012924074.1 or (WP_012921823.1 and WP_012923578.1).